RNA biosynthesis > organelle machinery
Gossypium hirsutum, MapMan bin assignment (PLAZA 5.0)

Identifier: 15.6
Parent bin: RNA biosynthesis
Child terms with annotated genes: RNA biosynthesis > organelle machinery > RNA polymerase activities (66); RNA biosynthesis > organelle machinery > transcriptional regulation (110)

RNA biosynthesis > organelle machinery > RNA polymerase activities (66):
- Gohir.1Z050334
- Gohir.A02G071000
- Gohir.A03G016800
- Gohir.A03G081100
- Gohir.A03G092501
- Gohir.A03G142500
- Gohir.A04G087000
- Gohir.A04G134500
- Gohir.A05G008300
- Gohir.A05G011700
- Gohir.A05G146100
- Gohir.A05G318900
- Gohir.A05G326924
- Gohir.A06G115100
- Gohir.A07G045200
- Gohir.A07G053200
- Gohir.A07G100500
- Gohir.A07G159200
- Gohir.A07G186700
- Gohir.A08G151800
- Gohir.A09G162800
- Gohir.A09G245632
- Gohir.A10G122700
- Gohir.A10G186600
- Gohir.A11G160700
- Gohir.A12G025100
- Gohir.A12G158600
- Gohir.A12G160200
- Gohir.A12G229900
- Gohir.A12G248800
- Gohir.A12G276600
- Gohir.A13G061700
- Gohir.A13G103100
- Gohir.D01G102099
- Gohir.D02G078200
- Gohir.D02G165800
- Gohir.D02G179050
- Gohir.D03G151100
- Gohir.D04G000055
- Gohir.D04G000085
- Gohir.D04G127300
- Gohir.D04G177700
- Gohir.D05G009100
- Gohir.D05G012400
- Gohir.D05G012700
- Gohir.D05G148400
- Gohir.D05G321100
- Gohir.D06G063650
- Gohir.D06G119900
- Gohir.D07G049600
- Gohir.D07G057600
- Gohir.D07G104700
- Gohir.D07G167200
- Gohir.D07G193200
- Gohir.D07G215200
- Gohir.D08G172900
- Gohir.D08G194628
- Gohir.D10G143300
- Gohir.D10G193500
- Gohir.D11G167000
- Gohir.D12G161900
- Gohir.D12G163600
- Gohir.D12G231000
- Gohir.D12G277600
- Gohir.D13G060300
- Gohir.D13G106200

RNA biosynthesis > organelle machinery > transcriptional regulation (110):
- Gohir.A13G134866
- Gohir.D13G032600
- Gohir.A01G026501
- Gohir.A11G221400
- Gohir.D10G169000
- Gohir.D02G065833
- Gohir.A03G031450
- Gohir.D01G023442
- Gohir.A02G060400
- Gohir.A06G090600
- Gohir.A09G223500
- Gohir.A08G221600
- Gohir.D03G069704
- Gohir.A13G063900
- Gohir.A12G251600
- Gohir.A06G112700
- Gohir.A10G043700
- Gohir.D01G023457
- Gohir.D08G138000
- Gohir.D08G239800
- Gohir.D01G155800
- Gohir.A12G017800
- Gohir.D04G111200
- Gohir.A01G027450
- Gohir.D09G225401
- Gohir.D12G195650
- Gohir.D12G087801
- Gohir.A02G048000
- Gohir.D01G023463
- Gohir.D02G053200
- Gohir.A10G242100
- Gohir.D06G089600
- Gohir.A04G072600
- Gohir.D09G076600
- Gohir.A01G163700
- Gohir.A01G026700
- Gohir.D04G000055
- Gohir.D13G138500
- Gohir.D04G159400
- Gohir.A09G076700
- Gohir.A11G301900
- Gohir.D09G143900
- Gohir.A13G034200
- Gohir.A06G203100
- Gohir.A04G058300
- Gohir.A09G240100
- Gohir.A08G117200
- Gohir.D11G234800
- Gohir.D11G252900
- Gohir.A02G177950
- Gohir.A01G192200
- Gohir.D13G152800
- Gohir.D01G023460
- Gohir.A01G026600
- Gohir.A10G162566
- Gohir.D08G040500
- Gohir.A08G029700
- Gohir.D04G037401
- Gohir.D04G000085
- Gohir.D01G034100
- Gohir.D08G078500
- Gohir.A10G162632
- Gohir.D06G218600
- Gohir.A01G028951
- Gohir.A13G148100
- Gohir.A02G048100
- Gohir.D13G135300
- Gohir.D01G023454
- Gohir.D08G238200
- Gohir.D01G023436
- Gohir.A08G221630
- Gohir.A08G070700
- Gohir.D04G096600
- Gohir.D10G254100
- Gohir.D01G120198
- Gohir.D02G126500
- Gohir.A05G312400
- Gohir.D13G058000
- Gohir.D11G317450
- Gohir.D12G252400
- Gohir.D10G199400
- Gohir.A02G108507
- Gohir.A01G028201
- Gohir.A09G148100
- Gohir.A07G022225
- Gohir.D02G053100
- Gohir.A11G286841
- Gohir.D01G115100
- Gohir.D09G240900
- Gohir.D11G317500
- Gohir.D01G176600
- Gohir.D01G177800
- Gohir.A10G079300
- Gohir.D06G117400
- Gohir.D12G018400
- Gohir.D01G023439
- Gohir.D01G023448
- Gohir.A13G131900
- Gohir.A01G186000
- Gohir.A12G093850
- Gohir.A02G108506
- Gohir.D10G072200
- Gohir.D10G045000
- Gohir.A04G117700
- Gohir.D01G023451
- Gohir.A01G029701
- Gohir.D04G129242
- Gohir.D01G023445
- Gohir.D07G024300
- Gohir.A09G223450
